Protein pupylation in Nocardiopsis alborubida

Class: Protein modification. Proteins placed by automatic annotation (unreviewed entries).

Other members. Genes: pafA (HGB44_16575, A0A7X6RRI3)
